Arachidonic acid metabolism - Marilutibacter maris
KEGG pathway lmb00590
Organism: Marilutibacter maris (Prokaryotes > Bacteria > other Gammaproteobacteria > Marilutibacter)
Projected from a reference pathway through KEGG orthologs, so not all of it need apply to this organism.
Class: Metabolism > Lipid metabolism

[Reactions]
  Phosphatidylcholine <=> Arachidonate. Phosphatidylcholine + H2O <=> 1-Acyl-sn-glycero-3-phosphocholine + Arachidonate (R01317, EC 3.1.1.4). Catalysed by phospholipase A1/A2: C9I47_1743.
  Leukotriene A4 => Leukotriene B4. Leukotriene A4 + H2O <=> Leukotriene B4 (R03057, EC 3.3.2.6). Catalysed by leukotriene-A4 hydrolase: C9I47_0482.
